CRISPR-Cas system in Ramlibacter tataouinensis TTB310

Genome GCF_000215705.1 (Betaproteobacteria); 6 of 46 orthologous groups present.

- Cas3, CRISPR-Cas type I system-associated endonuclease/helicase Cas3 (COG1203): RTA_RS17745 (WP_013902813.1, 762 aa)
- Cas2, CRISPR/Cas system-associated endoribonuclease Cas2 (COG1343): RTA_RS17775 (WP_013902819.1, 96 aa)
- Cas4, CRISPR/Cas system-associated exonuclease Cas4, RecB family (COG1468): RTA_RS17765 (WP_013902817.1, 209 aa)
- Cas1, CRISPR-Cas system-associated integrase Cas1 (COG1518): RTA_RS17770 (WP_013902818.1, 346 aa)
- Cas7, CRISPR-Cas system type I effector complex subunit Cas7,  RAMP superfamily (COG3649): RTA_RS17760 (WP_013902816.1, 293 aa)
- Cas8c, CRISPR-Cas system type I-C effector complex large subunit Cas8c (COG5941): RTA_RS17755 (WP_013902815.1, 604 aa)
Not found in this genome: Csm5 (COG1332), Cmr4 (COG1336), Csm3 (COG1337), Cas10 (COG1353), Cmr1 (COG1367), Csm2 (COG1421), Csx1 (COG1517), Csm4 (COG1567), Cas6 (COG1583), Cmr6 (COG1604), Cas5 (COG1688), Cmr3 (COG1769), Cas7 (COG1857), Cas3 (COG2254), Cmr5 (COG3337), Csa3 (COG3415), Cas9 (COG3513), Csm6 (COG4006), Cas4 (COG4343), Cas6a (COG5551), Cas10d (COG5930), Cas12a (COG5931), Cas3f (COG5932), Cas5f (COG5933), Cas6e (COG5934), Cas6f (COG5935), Cas7f (COG5936), Cas8a4 (COG5937), Cas8b1 (COG5938), Cas8b2 (COG5939), Cas8b3 (COG5940), Cas8e (COG5942), Cas8f (COG5943), Cas8g1 (COG5944), Csb1gr7 (COG5945), Csb5gr5 (COG5946), Csc1gr5 (COG5947), Csc2gr7 (COG5948), Cse2gr11 (COG5949), Csx10gr5 (COG5950)
